L-histidine degradation into L-glutamate in Ulvibacter litoralis

Class: Amino-acid degradation. Proteins placed by automatic annotation (unreviewed entries).

Sub-pathway: N-formimidoyl-L-glutamate from L-histidine
Step 1 of 3: histidine ammonia-lyase (EC 4.3.1.3). Genes: SAMN05421855_102734 (A0A1G7FRM7)
  L-histidine = trans-urocanate + NH4(+) [RHEA:21232]
Step 2 of 3: urocanate hydratase (EC 4.2.1.49). Genes: SAMN05421855_10355 (A0A1G7GD87)
  4-imidazolone-5-propanoate = trans-urocanate + H2O [RHEA:13101]
Step 3 of 3: imidazolonepropionase (EC 3.5.2.7). Genes: hutI (SAMN05421855_10599, A0A1G7I545)
  4-imidazolone-5-propanoate + H2O = N-formimidoyl-L-glutamate [RHEA:23660]
